3-deoxy-D-manno-octulosonate biosynthesis in Polymorphobacter multimanifer

Class: Carbohydrate biosynthesis. Proteins placed by automatic annotation (unreviewed entries).

Sub-pathway: 3-deoxy-D-manno-octulosonate from D-ribulose 5-phosphate
Step 2 of 3: 3-deoxy-8-phosphooctulonate synthase (EC 2.5.1.55). Genes: kdsA (FHS79_002486, A0A841L9J4)
  D-arabinose 5-phosphate + phosphoenolpyruvate + H2O = 3-deoxy-alpha-D-manno-2-octulosonate-8-phosphate + phosphate [RHEA:14053]
